A KEGG organism pathway
Organism: Ignicoccus hospitalis (Prokaryotes > Archaea > Thermoproteota > Ignicoccus)
The steps and any description are KEGG's general ones. This genome's genes are matched to them by orthology.

Reaction sequence 1:
1) GTP => (8S)-3',8-Cyclo-7,8-dihydroguanosine 5'-triphosphate. GTP + S-Adenosyl-L-methionine + Reduced acceptor <=> (8S)-3',8-Cyclo-7,8-dihydroguanosine 5'-triphosphate + 5'-Deoxyadenosine + L-Methionine + Acceptor (R09394, EC 4.1.99.22). Catalysed by GTP 3',8-cyclase: Igni_0698.
2) (8S)-3',8-Cyclo-7,8-dihydroguanosine 5'-triphosphate => Precursor Z. (8S)-3',8-Cyclo-7,8-dihydroguanosine 5'-triphosphate + H2O <=> Precursor Z + Diphosphate (R11372, EC 4.6.1.17). Catalysed by cyclic pyranopterin monophosphate synthase: Igni_1202.
3) Precursor Z => Molybdopterin. Precursor Z + 2 Thiocarboxy-[sulfur-carrier protein] <=> Molybdopterin + 2 Sulfur-carrier protein (R09395, EC 2.8.1.12). Catalysed by MoaE-MoaD fusion protein: Igni_0260.
4) Molybdopterin => Adenylated molybdopterin. ATP + Molybdopterin <=> Diphosphate + Adenylated molybdopterin (R09726, EC 2.7.7.75). Catalysed by molybdopterin adenylyltransferase: Igni_0011.
5) Adenylated molybdopterin => Molybdoenzyme molybdenum cofactor. Adenylated molybdopterin + Molybdate <=> Molybdoenzyme molybdenum cofactor + AMP + H2O (R09735, EC 2.10.1.1). Catalysed by molybdopterin molybdotransferase: Igni_1390, Igni_0162.

Reaction sequence 2 (genes listed for only part of it):
1) GTP => Formamidopyrimidine nucleoside triphosphate. GTP + H2O <=> Formamidopyrimidine nucleoside triphosphate (R00428, EC 3.5.4.16). Catalysed by GTP cyclohydrolase IA: Igni_0632.
2) Formamidopyrimidine nucleoside triphosphate => 2,5-Diaminopyrimidine nucleoside triphosphate. Formamidopyrimidine nucleoside triphosphate + H2O <=> 2,5-Diaminopyrimidine nucleoside triphosphate + Formate (R05046, EC 3.5.4.16). Catalysed by GTP cyclohydrolase IA: Igni_0632.
3) 2,5-Diaminopyrimidine nucleoside triphosphate <=> 2,5-Diamino-6-(5'-triphosphoryl-3',4'-trihydroxy-2'-oxopentyl)-amino-4-oxopyrimidine (R05048, EC 3.5.4.16). Catalysed by GTP cyclohydrolase IA: Igni_0632.
4) 2,5-Diamino-6-(5'-triphosphoryl-3',4'-trihydroxy-2'-oxopentyl)-amino-4-oxopyrimidine => 7,8-Dihydroneopterin 3'-triphosphate. 7,8-Dihydroneopterin 3'-triphosphate + H2O <=> 2,5-Diamino-6-(5'-triphosphoryl-3',4'-trihydroxy-2'-oxopentyl)-amino-4-oxopyrimidine (R04639, EC 3.5.4.16). Catalysed by GTP cyclohydrolase IA: Igni_0632.
5) 7,8-Dihydroneopterin 3'-triphosphate => 6-Carboxy-5,6,7,8-tetrahydropterin. 7,8-Dihydroneopterin 3'-triphosphate + H2O <=> 6-Carboxy-5,6,7,8-tetrahydropterin + Acetaldehyde + Triphosphate (R09959, EC 4.1.2.50). Catalysed by 6-pyruvoyltetrahydropterin/6-carboxytetrahydropterin synthase: Igni_0779.
6) 6-Carboxy-5,6,7,8-tetrahydropterin => 7-Carboxy-7-carbaguanine. 6-Carboxy-5,6,7,8-tetrahydropterin <=> 7-Carboxy-7-carbaguanine + Ammonia (R10002, EC 4.3.99.3). Catalysed by 7-carboxy-7-deazaguanine synthase: Igni_0229.
7) 7-Carboxy-7-carbaguanine => 7-Cyano-7-carbaguanine. 2 ATP + Ammonia + 7-Carboxy-7-carbaguanine <=> 2 AMP + 2 Diphosphate + 7-Cyano-7-carbaguanine (R09978, EC 6.3.4.20). Catalysed by 7-cyano-7-deazaguanine synthase: Igni_0867.
8) 7-Cyano-7-carbaguanine => 7-Aminomethyl-7-carbaguanine. Reaction R07605. No gene is listed for this step.

Further reactions:
* 6-(Hydroxymethyl)-7,8-dihydropterin => 6-Hydroxymethyl-7,8-dihydropterin diphosphate. ATP + 6-(Hydroxymethyl)-7,8-dihydropterin <=> AMP + 6-Hydroxymethyl-7,8-dihydropterin diphosphate (R03503, EC 2.7.6.3). Catalysed by 2-amino-4-hydroxy-6-hydroxymethyldihydropteridine diphosphokinase: Igni_0933.
* 7,8-Dihydroneopterin 3'-triphosphate => 6-Pyruvoyltetrahydropterin. 7,8-Dihydroneopterin 3'-triphosphate <=> 6-Pyruvoyltetrahydropterin + Triphosphate (R04286, EC 4.2.3.12). Catalysed by 6-pyruvoyltetrahydropterin/6-carboxytetrahydropterin synthase: Igni_0779.
* 4-(beta-D-Ribofuranosyl)aniline 5'-phosphate + 6-Hydroxymethyl-7,8-dihydropterin diphosphate => N-[(7,8-Dihydropterin-6-yl)methyl]-4-(beta-D-ribofuranosyl)aniline 5'-phosphate. 6-Hydroxymethyl-7,8-dihydropterin diphosphate + 4-(beta-D-Ribofuranosyl)aniline 5'-phosphate <=> N-[(7,8-Dihydropterin-6-yl)methyl]-4-(beta-D-ribofuranosyl)aniline 5'-phosphate + Diphosphate (R10339, EC 2.5.1.105). Catalysed by 7,8-dihydropterin-6-yl-methyl-4-(beta-D-ribofuranosyl)aminobenzene 5'-phosphate synthase: Igni_0976.
* 7,8-Dihydromethanopterin => 5,6,7,8-Tetrahydromethanopterin. 5,6,7,8-Tetrahydromethanopterin + Acceptor <=> 7,8-Dihydromethanopterin + Reduced acceptor (R10802, EC 1.5.99.15). Catalysed by dihydromethanopterin reductase (acceptor): Igni_0932.
* 5-Phospho-alpha-D-ribose 1-diphosphate + 4-Hydroxybenzoate => 4-(beta-D-Ribofuranosyl)phenol 5'-phosphate. 5-Phospho-alpha-D-ribose 1-diphosphate + 4-Hydroxybenzoate <=> 4-(beta-D-Ribofuranosyl)phenol 5'-phosphate + CO2 + Diphosphate (R11102, EC 2.4.2.54). Catalysed by beta-ribofuranosylaminobenzene 5'-phosphate synthase: Igni_1441.

The pathway described above: Folate biosynthesis - Ignicoccus hospitalis
KEGG pathway iho00790
Class: Metabolism > Metabolism of cofactors and vitamins

Modules complete in this genome:
* Molybdenum cofactor biosynthesis, GTP => molybdenum cofactor (M00880)
